Purine and Pyrimidine Biosynthesis in Enterococcus columbae DSM 7374 ATCC 51263
Subsystem of EMBL GEMs Enterococcus columbae DSM 7374 ATCC 51263, a genome-scale metabolic model of Enterococcus columbae DSM 7374 ATCC 51263. It holds 20 reactions and 20 genes.
The model file names no subsystems; reactions are grouped by the subsystem or pathway that their identifiers have in BiGG, VMH, KEGG or MetaCyc, so a group may be only a fragment of its pathway.

- 5-amino-1-(5-phospho-D-ribosyl)imidazole + ATP + Bicarbonate → 5-phosphoribosyl-5-carboxyaminoimidazole + ADP + H+ + Phosphate in the cytosol. Phosphoribosylaminoimidazole carboxylase (EC 6.3.4.18), encoded by WP_016182504.1.
- 5-amino-1-(5-phospho-D-ribosyl)imidazole-4-carboxylate ⇌ 5-phosphoribosyl-5-carboxyaminoimidazole in the cytosol. Phosphoribosylaminoimidazole carboxylase (mutase rxn) (EC 5.4.99.18), no gene assigned.
- L-Aspartate + Carbamoyl phosphate → N-Carbamoyl-L-aspartate + H+ + Phosphate in the cytosol. Aspartate carbamoyltransferase (EC 2.1.3.2), encoded by WP_016182718.1.
- (S)-Dihydroorotate + H2O ⇌ N-Carbamoyl-L-aspartate + H+ in the cytosol. Dihydroorotase (EC 3.5.2.3), encoded by WP_016182717.1.
- ATP + L-Glutamine + H2O + UTP → ADP + CTP + L-Glutamate + 2 H+ + Phosphate in the cytosol. CTP synthase (glutamine) (EC 6.3.4.2), encoded by WP_016182201.1.
- (S)-Dihydroorotate + O2 → Hydrogen peroxide + Orotate in the cytosol. Dihydoorotic acid dehydrogenase  irreversible (EC 1.3.99.11), encoded by WP_016182713.1 and WP_016182714.1.
- Orotidine 5'-phosphate + Diphosphate ⇌ Orotate + 5-Phospho-alpha-D-ribose 1-diphosphate in the cytosol. Orotate phosphoribosyltransferase (EC 2.4.2.10), encoded by WP_016182711.1.
- L-Glutamine + H2O + 5-Phospho-alpha-D-ribose 1-diphosphate → L-Glutamate + Diphosphate + 5-Phospho-beta-D-ribosylamine in the cytosol. Glutamine phosphoribosyldiphosphate amidotransferase (EC 2.4.2.14), encoded by WP_016182510.1.
- ATP + Glycine + 5-Phospho-beta-D-ribosylamine ⇌ ADP + N1-(5-Phospho-D-ribosyl)glycinamide + H+ + Phosphate in the cytosol. Phosphoribosylglycinamide synthase (EC 6.3.4.13), encoded by WP_016182514.1.
- 10-Formyltetrahydrofolate + N1-(5-Phospho-D-ribosyl)glycinamide ⇌ N2-Formyl-N1-(5-phospho-D-ribosyl)glycinamide + H+ + 5,6,7,8-Tetrahydrofolate in the cytosol. Phosphoribosylglycinamide formyltransferase (EC 2.1.2.2), encoded by WP_016182512.1.
- 10-Formyltetrahydrofolate + 5-Amino-1-(5-Phospho-D-ribosyl)imidazole-4-carboxamide ⇌ 5-Formamido-1-(5-phospho-D-ribosyl)imidazole-4-carboxamide + 5,6,7,8-Tetrahydrofolate in the cytosol. Phosphoribosylaminoimidazolecarboxamide formyltransferase (EC 2.1.2.3), encoded by WP_016182513.1.
- H+ + Orotidine 5'-phosphate → CO2 + UMP in the cytosol. Orotidine-5'-phosphate decarboxylase (EC 4.1.1.23), encoded by WP_016182712.1.
- 5-amino-1-(5-phospho-D-ribosyl)imidazole-4-carboxylate + L-Aspartate + ATP → (S)-2-[5-Amino-1-(5-phospho-D-ribosyl)imidazole-4-carboxamido]succinate + ADP + H+ + Phosphate in the cytosol. Phosphoribosylaminoimidazolesuccinocarboxamide synthase (EC 6.3.2.6), encoded by WP_016182506.1.
- (S)-2-[5-Amino-1-(5-phospho-D-ribosyl)imidazole-4-carboxamido]succinate ⇌ 5-Amino-1-(5-Phospho-D-ribosyl)imidazole-4-carboxamide + Fumarate in the cytosol. Adenylosuccinate lyase (EC 4.3.2.2), encoded by WP_016182505.1.
- N6-(1,2-Dicarboxyethyl)-AMP ⇌ AMP + Fumarate in the cytosol. Adenylsuccinate lyase (EC 4.3.2.2), encoded by WP_016182505.1.
- L-Aspartate + GTP + IMP → N6-(1,2-Dicarboxyethyl)-AMP + GDP + 2 H+ + Phosphate in the cytosol. Adenylosuccinate synthase (EC 6.3.4.4), encoded by WP_016184112.1.
- DATP + GMP ⇌ DADP + GDP in the cytosol. Guanylate kinase  GMPdATP (EC 2.7.4.8), encoded by WP_016184064.1.
- GMP + 2 H+ + NADPH → IMP + NADP+ + Ammonium in the cytosol. GMP reductase (EC 1.7.1.7), encoded by WP_026231326.1.
- H2O + IMP + NAD+ → H+ + NADH + Xanthosine 5'-phosphate in the cytosol. IMP dehydrogenase (EC 1.1.1.205), encoded by WP_016182548.1 or WP_016184171.1.
- ATP + L-Glutamine + H2O + Xanthosine 5'-phosphate → AMP + L-Glutamate + GMP + 2 H+ + Diphosphate in the cytosol. GMP synthase (EC 6.3.5.2), encoded by WP_016184252.1.

Genes: WP_016182505.1, WP_016184112.1, WP_016182513.1, WP_016182504.1, WP_016182718.1, WP_016182201.1, WP_016182713.1, WP_016182714.1, WP_016182717.1, WP_016182512.1, WP_016184064.1, WP_016182510.1, WP_026231326.1, WP_016184252.1, WP_016182548.1, WP_016184171.1, WP_016182712.1, WP_016182711.1, WP_016182514.1, WP_016182506.1